CDP-diacylglycerol biosynthesis in Bordetella genomosp. 11

Class: Phospholipid metabolism. Proteins placed by automatic annotation (unreviewed entries).

Sub-pathway: CDP-diacylglycerol from sn-glycerol 3-phosphate
Step 3 of 3: phosphatidate cytidylyltransferase (EC 2.7.7.41). Genes: CAL28_12995 (A0A261UEH7)
  a 1,2-diacyl-sn-glycero-3-phosphate + CTP + H(+) = a CDP-1,2-diacyl-sn-glycerol + diphosphate [RHEA:16229]
